# Lipid metabolism > lipid droplet-associated activities > associated factor (OBAP)

Organism: Lotus japonicus
Source: MapMan bin assignment (MapMan store resource 543)

Genes assigned to this bin (2):
- lotjagi6g1v0102700
- lotjagi6g1v0316100

Identifier: 5.8.7
Parent bin: Lipid metabolism > lipid droplet-associated activities
